Adgrb1
Organism: Mus musculus (translated from human by orthology)
Identifier: Q3UHD1
Protein name: Adhesion G protein-coupled receptor B1

Regulation collected from pathway and interaction resources:
- Rtn4r (Reticulon-4 receptor) acts on Adgrb1 [CellChatDB, CellPhoneDB, ICELLNET; PMID 31462748, 30477585]
- Rtn4rl1 (Reticulon-4 receptor-like 1) acts on Adgrb1 [ICELLNET; PMID 30477585]
- Rtn4rl2 (Reticulon-4 receptor-like 2) acts on Adgrb1 [ICELLNET; PMID 30477585]
- Tax1bp3 (Tax1-binding protein 3) acts on Adgrb1 [CellChatDB, CellPhoneDB; PMID 31462748]
- Tp53 (Cellular tumor antigen p53) activates Adgrb1 [SPIKE, Wang; PMID 18431400]
- Tp53 (Cellular tumor antigen p53) induces transcription of Adgrb1 [DoRothEA-reviews, GEREDB, KEGG, ReMap, RegNetwork, TRED, TRRUST, DoRothEA confidence A; PMID 10945020, 11875720, 20351806]
- Mbd2 (Methyl-CpG-binding domain protein 2) induces transcription of Adgrb1 [ExTRI, ReMap, TRRUST, DoRothEA confidence B; PMID 21724586]
- Binding partners, no direction known: Baiap2 [HPRD, Lit-BM-17, SPIKE; PMID 10343108, 16713569]; Baiap3 [HPRD, Lit-BM-17; PMID 9790924]; Dlg4 [HPRD, LMPID; PMID 11937501, 23782696]; Elmo1 [HINT, KEGG; PMID 17960134, 21930703]; Magi1 [HPRD, LMPID, Lit-BM-17; PMID 9647739, 23782696]; Magi3 [DOMINO, HPRD, LMPID, SPIKE; PMID 10748157, 23782696]